Glyoxylate and dicarboxylate metabolism - Treponema pedis
KEGG pathway tped00630
Organism: Treponema pedis (Prokaryotes > Bacteria > Spirochaetota > Treponema)
Projected from a reference pathway through KEGG orthologs, so not all of it need apply to this organism.
Class: Metabolism > Carbohydrate metabolism

Reactions:
* 2-Phosphoglycolate => Glycolate. 2-Phosphoglycolate + H2O <=> Glycolate + Orthophosphate (R01334, EC 3.1.3.18). Catalysed by phosphoglycolate phosphatase: TPE_0984.
* Glycine => L-Serine. 5,10-Methylenetetrahydrofolate + Glycine + H2O <=> Tetrahydrofolate + L-Serine (R00945, EC 2.1.2.1). Catalysed by glycine hydroxymethyltransferase: glyA (TPE_0765).
* Hydroxypyruvate => D-Glycerate. D-Glycerate + NAD+ <=> Hydroxypyruvate + NADH + H+ (R01388, EC 1.1.1.29). Catalysed by glycerate dehydrogenase: hprA (TPE_1746).
* Glycine => Ammonia. Glycine + Tetrahydrofolate + NAD+ <=> 5,10-Methylenetetrahydrofolate + Ammonia + CO2 + NADH + H+ (R01221, EC 1.4.1.27). Catalysed by glycine cleavage system P protein (glycine dehydrogenase) subunit 1: gcvP1 (TPE_1846); glycine cleavage system P protein (glycine dehydrogenase) subunit 2: gcvP2 (TPE_1847); dihydrolipoyl dehydrogenase: lpdA (TPE_1433); glycine cleavage system T protein (aminomethyltransferase): gcvT (TPE_1841); glycine cleavage system H protein: gcvH (TPE_1845).
* L-Glutamate => L-threo-3-Methylaspartate. L-threo-3-Methylaspartate <=> L-Glutamate (R00262, EC 5.4.99.1). Catalysed by methylaspartate mutase sigma subunit: mamA (TPE_1063); methylaspartate mutase epsilon subunit: glmE (TPE_1191).
* L-threo-3-Methylaspartate => Mesaconate. L-threo-3-Methylaspartate <=> Mesaconate + Ammonia (R03696, EC 4.3.1.2). Catalysed by methylaspartate ammonia-lyase: TPE_1176.
* Glycolate <=> Glyoxylate. Glycolate + NAD+ <=> Glyoxylate + NADH + H+ (R00717, EC 1.1.1.29). Catalysed by glycerate dehydrogenase: hprA.
* Acetate => Acetyl-CoA. ATP + Acetate + CoA <=> AMP + Diphosphate + Acetyl-CoA (R00235, EC 6.2.1.1). Catalysed by acetyl-CoA synthetase: TPE_0985.

Modules complete in this genome:
* Glycine cleavage system (M00621)
